UMP biosynthesis via de novo pathway in Alicycliphilus denitrificans K601

Class: Pyrimidine metabolism. Proteins placed by automatic annotation (unreviewed entries).

Sub-pathway: (S)-dihydroorotate from bicarbonate
Step 1 of 3: carbamoyl-phosphate synthase (glutamine-hydrolyzing) (EC 6.3.5.5); glutaminase (EC 3.5.1.2). Genes: carA (Alide2_2682, F4GFM4)
  hydrogencarbonate + L-glutamine + 2 ATP + H2O = carbamoyl phosphate + L-glutamate + 2 ADP + phosphate + 2 H(+) [RHEA:18633]
  L-glutamine + H2O = L-glutamate + NH4(+) [RHEA:15889]
Step 1 of 3: carbamoyl-phosphate synthase (glutamine-hydrolyzing) (EC 6.3.5.5); carbamoyl-phosphate synthase (ammonia) (EC 6.3.4.16). Genes: carB (Alide2_2681, F4GFM3)
  hydrogencarbonate + L-glutamine + 2 ATP + H2O = carbamoyl phosphate + L-glutamate + 2 ADP + phosphate + 2 H(+) [RHEA:18633]
  hydrogencarbonate + NH4(+) + 2 ATP = carbamoyl phosphate + 2 ADP + phosphate + 2 H(+) [RHEA:18029]
Step 2 of 3: aspartate carbamoyltransferase (EC 2.1.3.2). Genes: pyrB (Alide2_3892, F4GFX7)
  carbamoyl phosphate + L-aspartate = N-carbamoyl-L-aspartate + phosphate + H(+) [RHEA:20013]
Step 3 of 3: dihydroorotase (EC 3.5.2.3). Genes: pyrC (Alide2_4125, F4G597)
  (S)-dihydroorotate + H2O = N-carbamoyl-L-aspartate + H(+) [RHEA:24296]

Sub-pathway: orotate from (S)-dihydroorotate (quinone route)
Step 1 of 1: dihydroorotate dehydrogenase (quinone) (EC 1.3.5.2). Genes: pyrD (Alide2_2408, F4GCB3)
  (S)-dihydroorotate + a quinone = orotate + a quinol [RHEA:30187]

Sub-pathway: UMP from orotate
Step 1 of 2: orotate phosphoribosyltransferase (EC 2.4.2.10). Genes: pyrE (Alide2_0316, F4GF93)
  orotidine 5'-phosphate + diphosphate = orotate + 5-phospho-alpha-D-ribose 1-diphosphate [RHEA:10380]
Step 2 of 2: orotidine-5'-phosphate decarboxylase (EC 4.1.1.23). Genes: pyrF (Alide2_4619, F4GAY3)
  orotidine 5'-phosphate + H(+) = UMP + CO2 [RHEA:11596]
